External stimuli response > damage
Dioscorea dumetorum, MapMan bin assignment (PLAZA 5.0)

Identifier: 26.8
Parent bin: External stimuli response
Child terms with annotated genes: External stimuli response > damage > Pep-elicitor peptide receptor kinase (PEPR) (1)

External stimuli response > damage > Pep-elicitor peptide receptor kinase (PEPR) (1):
- DDU500G0070
